Phosphatidylethanolamine biosynthesis in Citreimonas salinaria

Class: Phospholipid metabolism. Proteins placed by automatic annotation (unreviewed entries).

Sub-pathway: phosphatidylethanolamine from CDP-diacylglycerol
Step 2 of 2: phosphatidylserine decarboxylase (EC 4.1.1.65). Genes: psd (SAMN05444340_10346, A0A1H3GUW7)
  a 1,2-diacyl-sn-glycero-3-phospho-L-serine + H(+) = a 1,2-diacyl-sn-glycero-3-phosphoethanolamine + CO2 [RHEA:20828]
